A KEGG organism pathway
Organism: Treponema denticola (Prokaryotes > Bacteria > Spirochaetota > Treponema)
Projected from a reference pathway through KEGG orthologs, so not all of it need apply to this organism.

Genes
TDE_2670: glycosyl transferase, group 4 family protein [K02851; EC 2.7.8.33, 2.7.8.35]

The pathway described above: O-Antigen repeat unit biosynthesis - Treponema denticola
KEGG pathway tde00542
Class: Metabolism > Glycan biosynthesis and metabolism

O-antigen is a repetitive glycan polymer synthesized as the most variable part in the lipopolysaccharide (LPS) biosynthesis (map00541). Structural diversity of O-antigen repeat units results from genetic diversity as summarized here for completely sequenced Escherichia coli genomes, many of which are for pathogenic strains.
